Aco010231 targets
Ananas comosus, PlantRegMap

Method: promoter scan with the factor's binding motif, no further support

Genes with the motif in their promoter (293):
Aco026261, Aco030142, Aco025081, Aco004952, Aco019565, Aco025242, Aco018976, Aco026625, Aco019514, Aco003794, Aco000758, Aco000616, Aco016963, Aco012248, Aco027734, Aco027889, Aco002982, Aco001143, Aco021800, Aco004002, Aco030480, Aco010089, Aco029350, Aco006006, Aco020786,
Aco019473, Aco003410, Aco027567, Aco008097, Aco012303, Aco002095, Aco025109, Aco006399, Aco003999, Aco004242, Aco000419, Aco029027, Aco029026, Aco001767, Aco006128, Aco001083, Aco020822, Aco014085, Aco005371, Aco017788, Aco012753, Aco001530, Aco020891, Aco009885, Aco007517,
Aco002765, Aco021531, Aco010733, Aco015499, Aco004377, Aco006218, Aco016742, Aco022047, Aco004146, Aco023041, Aco019280, Aco004247, Aco014261, Aco003925, Aco009956, Aco029280, Aco011572, Aco008179, Aco011626, Aco001004, Aco003767, Aco016111, Aco013480, Aco024918, Aco016648,
Aco000452, Aco028406, Aco009790, Aco026808, Aco023975, Aco024695, Aco007647, Aco012911, Aco015494, Aco010958, Aco016267, Aco007202, Aco017419, Aco003394, Aco029639, Aco017297, Aco023992, Aco017458, Aco005044, Aco015586, Aco027103, Aco028552, Aco028549, Aco017469, Aco024122,
Aco013827, Aco012247, Aco001077, Aco010499, Aco015032, Aco030130, Aco015278, Aco014199, Aco005235, Aco013534, Aco011152, Aco017499, Aco000032, Aco008507, Aco022639, Aco025475, Aco007768, Aco012458, Aco009602, Aco013942, Aco016027, Aco000742, Aco030479, Aco010164, Aco009855,
Aco030200, Aco013638, Aco015317, Aco012320, Aco005505, Aco008089, Aco022439, Aco001445, Aco006485, Aco003486, Aco007413, Aco017105, Aco016334, Aco000174, Aco005435, Aco012537, Aco000900, Aco015360, Aco011072, Aco009270, Aco025579, Aco012879, Aco021810, Aco014912, Aco023272,
Aco003759, Aco002884, Aco022841, Aco021933, Aco015005, Aco019797, Aco004226, Aco009735, Aco031144, Aco031343, Aco014429, Aco025416, Aco031080, Aco000476, Aco011583, Aco014290, Aco025495, Aco008115, Aco012840, Aco014256, Aco000034, Aco017831, Aco009568, Aco023947, Aco001776,
Aco014366, Aco002983, Aco016758, Aco010149, Aco020181, Aco001969, Aco022214, Aco014365, Aco001916, Aco004756, Aco026278, Aco024519, Aco009799, Aco000772, Aco027809, Aco015646, Aco005346, Aco027368, Aco010964, Aco027810, Aco014534, Aco016713, Aco003683, Aco029763, Aco008330,
Aco000201, Aco018990, Aco003744, Aco013672, Aco017967, Aco015715, Aco027655, Aco018024, Aco002599, Aco009733, Aco025741, Aco013919, Aco005260, Aco005162, Aco009181, Aco023381, Aco027172, Aco012344, Aco012428, Aco004953, Aco030651, Aco009549, Aco006125, Aco008575, Aco028532,
Aco025294, Aco006571, Aco001479, Aco011950, Aco004079, Aco028011, Aco025144, Aco016420, Aco022514, Aco019252, Aco007186, Aco003404, Aco004828, Aco028929, Aco007810, Aco007453, Aco017837, Aco023076, Aco006135, Aco026205, Aco004402, Aco005795, Aco005689, Aco020405, Aco005555,
Aco016174, Aco029935, Aco005924, Aco028428, Aco002407, Aco024530, Aco011959, Aco010245, Aco008631, Aco012192, Aco024296, Aco020514, Aco020642, Aco026768, Aco030481, Aco007911, Aco016092, Aco015051, Aco031492, Aco018556, Aco012181, Aco024214, Aco016978, Aco013268, Aco024332,
Aco015862, Aco023142, Aco027649, Aco028132, Aco000926, Aco011655, Aco023734, Aco026770, Aco016274, Aco008569, Aco025291, Aco028530, Aco019827, Aco006556, Aco018535, Aco028430, Aco010606, Aco004151
